Glycine and Serine Metabolism in Neoasaia chiangmaiensis NBRC 101099
Subsystem of EMBL GEMs Neoasaia chiangmaiensis NBRC 101099, a genome-scale metabolic model of Neoasaia chiangmaiensis NBRC 101099. It holds 9 reactions and 9 genes.
The model file names no subsystems; reactions are grouped by the subsystem or pathway that their identifiers have in BiGG, VMH, KEGG or MetaCyc, so a group may be only a fragment of its pathway.

1. D-serine dehydrogenase
   NADP+ + D-Serine ⇌ 2-Aminomalonate semialdehyde + H+ + NADPH  (cytosol)
   Genes: WP_077808577.1

2. L-serine dehydrogenase, EC 1.1.1.276
   NADP+ + L-Serine ⇌ 2-Aminomalonate semialdehyde + H+ + NADPH  (cytosol)
   Genes: WP_077806935.1 or WP_077808577.1

3. Glycerate kinase, EC 2.7.1.31
   ATP + (R)-Glycerate → D-Glycerate 2-phosphate + ADP + H+  (cytosol)
   Genes: WP_077807123.1

4. Phosphoglycerate dehydrogenase, EC 1.1.1.95
   3-Phospho-D-glycerate + NAD+ → 3-Phosphohydroxypyruvate + H+ + NADH  (cytosol)
   Genes: WP_077806069.1

5. Phosphoserine transaminase, EC 2.6.1.52
   3-Phosphohydroxypyruvate + L-Glutamate → 2-Oxoglutarate + O-Phospho-L-serine  (cytosol)
   Genes: WP_077806492.1

6. Phosphoserine phosphatase (L-serine), EC 3.1.3.3
   H2O + O-Phospho-L-serine → Phosphate + L-Serine  (cytosol)
   Genes: WP_077807794.1

7. Glycine hydroxymethyltransferase, reversible, EC 2.1.2.1
   L-Serine + 5,6,7,8-Tetrahydrofolate ⇌ Glycine + H2O + 5,10-Methylenetetrahydrofolate  (cytosol)
   Genes: WP_077808333.1

8. Glycine C-acetyltransferase, EC 2.3.1.37
   Acetyl-CoA + Glycine ⇌ L-2-Amino-3-oxobutanoate + CoA  (cytosol)

9. L-serine deaminase, EC 4.3.1.19
   L-Serine → Ammonium + Pyruvate  (cytosol)
   Genes: WP_077806552.1 or WP_077806702.1